Organism: Durio zibethinus
Source: MapMan bin assignment (PLAZA 5.0)

Genes assigned to this bin (1):
- Duzib205G0484

MapMan bin: Protein biosynthesis > organelle machinery > plastidial ribosome > large ribosomal subunit proteome > component psRPL19
Identifier: 17.7.2.1.17
Parent bin: Protein biosynthesis > organelle machinery > plastidial ribosome > large ribosomal subunit proteome
